Mannose Metabolism (SMP0401519)

Organism: Escherichia coli (strain MS 21-1)
Category: Metabolite Pathway / Metabolic
Propagated by homology from SMP0000842

Description
Escherichia coli can utilize D-mannose for its sole carbon and energy source. Alpha-D-mannose is introduced into the cytoplasm through a mannose PTS permease. A phosphotransferase system (PTS) takes up mannose producing D-mannose-6-phosphate which is then converted to D-fructose-6-phosphate via an isomerase. D-fructose-6-phosphate is an intermediate of glycolysis and can enter the pathways of metabolism. The first two enzymes in the pathway catalyze isomerizations that interconvert phosphorylated aldohexoses (β-D-glucose-6-phosphate, D-mannose-6-phosphate) and phosphorylated ketohexoses (D-fructose-6-phosphate). The reaction catalyzed by mannose-6-phosphate isomerase that produces D-mannose-6-phosphate is the first committed step in the biosynthesis of the activated mannose donor GDP-α-D-mannose. D-mannose-6-phosphate is then converted to GDP-D-mannose by the interaction of phosphomannomutase and mannose-1-phosphate guanylyltransferase. GDP-D-mannose produces GDP-L-fucose beginning with the dehydration to GDP-4-dehydro-6-deoxy-D-mannose. GDP-fucose is synthesized by a two step epimerase and reductase of GDP-4-dehydro-6-deoxy-D-mannose. L-fucose then enters the colanic acid building blocks biosynthesis pathway.

Compounds and other labels in the diagram
D-Mannose 1-phosphate; GDP-4-Dehydro-6-deoxy-D-mannose; GDP-L-fucose; Guanosine diphosphate mannose; NADP; NADPH; α-D-mannose; α-D-Mannose 6-phosphate; β-D-fructofuranose 6-phosphate